Riboflavin biosynthesis in Burkholderia multivorans ATCC 17616

Class: Cofactor biosynthesis. Proteins placed by automatic annotation (unreviewed entries).

Sub-pathway: 2-hydroxy-3-oxobutyl phosphate from D-ribulose 5-phosphate
Step 1 of 1: 3,4-dihydroxy-2-butanone-4-phosphate synthase (EC 4.1.99.12). Genes: ribA (BMULJ_00793, A0A0H3KCY1), ribB (BMULJ_02651, A0A0H3KHT0)
  D-ribulose 5-phosphate = (2S)-2-hydroxy-3-oxobutyl phosphate + formate + H(+) [RHEA:18457]

Sub-pathway: 5-amino-6-(D-ribitylamino)uracil from GTP
Step 1 of 4: GTP cyclohydrolase II (EC 3.5.4.25). Genes: ribA (BMULJ_04557, A0A0H3KMW5)
  GTP + 4 H2O = 2,5-diamino-6-hydroxy-4-(5-phosphoribosylamino)-pyrimidine + formate + 2 phosphate + 3 H(+) [RHEA:23704]
Step 2 of 4: diaminohydroxyphosphoribosylaminopyrimidine deaminase (EC 3.5.4.26); 5-amino-6-(5-phosphoribosylamino)uracil reductase (EC 1.1.1.193). Genes: ribD (BMULJ_00796, A0A0H3KCQ1)
  2,5-diamino-6-hydroxy-4-(5-phosphoribosylamino)-pyrimidine + H2O + H(+) = 5-amino-6-(5-phospho-D-ribosylamino)uracil + NH4(+) [RHEA:21868]
  5-amino-6-(5-phospho-D-ribitylamino)uracil + NADP(+) = 5-amino-6-(5-phospho-D-ribosylamino)uracil + NADPH + H(+) [RHEA:17845]
